Pectin degradation in Hymenobacter mucosus

Class: Glycan metabolism. Proteins placed by automatic annotation (unreviewed entries).

Sub-pathway: 2-dehydro-3-deoxy-D-gluconate from pectin
Step 1 of 5: pectinesterase (EC 3.1.1.11). Genes: SAMN06269173_105265 (A0A238YHY8), SAMN06269173_105267 (A0A238YI89)
  [(1->4)-alpha-D-galacturonosyl methyl ester](n) + n H2O = [(1->4)-alpha-D-galacturonosyl](n) + n methanol + n H(+) [RHEA:22380]
Step 4 of 5: 5-dehydro-4-deoxy-D-glucuronate isomerase (EC 5.3.1.17). Genes: kduI (SAMN06269173_101815, A0A238VL55), kduI (SAMN06269173_1072, A0A238Z738)
  5-dehydro-4-deoxy-D-glucuronate = 3-deoxy-D-glycero-2,5-hexodiulosonate [RHEA:23896]
